Organism: Citrus clementina
Source: MapMan bin assignment (PLAZA 5.0)

Auxiliary factor (1):
- LOC18046393 (cell division control protein 45 homolog)

MCM8-9 auxiliary complex (2):
LOC18034515, LOC18038838

CDC45-recruitment factor (1):
- LOC18035518 (protein MCM10 homolog)

Replicated checkpoint protein (1):
- LOC18050075 (BRCT domain-containing protein At4g02110)

GINS fork maintenance complex (5):
- LOC18043624 (DNA replication complex GINS protein PSF3)
- LOC18037255 (probable DNA replication complex GINS protein PSF1)
- LOC18044286 (DNA replication complex GINS protein PSF2)
- LOC18036962 (probable DNA replication complex GINS protein PSF1)
- LOC18031212 (DNA replication complex GINS protein SLD5)

MapMan bin: Cell cycle organisation > DNA replication > initiation
Identifier: 13.2.2
Parent bin: Cell cycle organisation > DNA replication
Child terms with annotated genes: Cell cycle organisation > DNA replication > initiation > auxiliary factor (CDC45) (1); Cell cycle organisation > DNA replication > initiation > MCM8-9 auxiliary complex (2); Cell cycle organisation > DNA replication > initiation > CDC45-recruitment factor (MCM10) (1); Cell cycle organisation > DNA replication > initiation > replicated DNA checkpoint protein (TopBP1) (1); Cell cycle organisation > DNA replication > initiation > GINS DNA replication fork maintenance complex (5)
